Organism: Sesamum indicum. Proteins placed by automatic annotation (unreviewed entries).

Member: alpha-1,3-mannosyl-glycoprotein 2-beta-N-acetylglucosaminyltransferase (EC 2.4.1.101). Genes: LOC105169864 (A0A6I9TSJ1)
  N(4)-(alpha-D-Man-(1->3)-[alpha-D-Man-(1->3)-[alpha-D-Man-(1->6)]-alpha-D-Man-(1->6)]-beta-D-Man-(1->4)-beta-D-GlcNAc-(1->4)-beta-D-GlcNAc)-L-asparaginyl-[protein] (N-glucan mannose isomer 5A1,2) + UDP-N-acetyl-alpha-D-glucosamine = N(4)-{beta-D-GlcNAc-(1->2)-alpha-D-Man-(1->3)-[alpha-D-Man-(1->3)-[alpha-D-Man-(1->6)]-alpha-D-Man-(1->6)]-beta-D-Man-(1->4)-beta-D-GlcNAc-(1->4)-beta-D-GlcNAc}-L-asparaginyl-[protein] + UDP + H(+) [RHEA:11456]
Member: alpha-1,6-mannosyl-glycoprotein 2-beta-N-acetylglucosaminyltransferase (EC 2.4.1.143). Genes: LOC105159785 (A0A6I9SX42), LOC105162532 (A0A6I9TDX7)
  an N(4)-{beta-D-GlcNAc-(1->2)-alpha-D-Man-(1->3)-[alpha-D-Man-(1->6)]-beta-D-Man-(1->4)-beta-D-GlcNAc-(1->4)-beta-D-GlcNAc}-L-asparaginyl-[protein] + UDP-N-acetyl-alpha-D-glucosamine = N(4)-{beta-D-GlcNAc-(1->2)-alpha-D-Man-(1->3)-[beta-D-GlcNAc-(1->2)-alpha-D-Man-(1->6)]-beta-D-Man-(1->4)-beta-D-GlcNAc-(1->4)-beta-D-GlcNAc}-L-asparaginyl-[protein] + UDP + H(+) [RHEA:12941]
Member: UDP-N-acetylglucosamine--dolichyl-phosphate N-acetylglucosaminephosphotransferase (EC 2.7.8.15). Genes: LOC105159866 (A0A6I9T4T6), LOC105162578 (A0A6I9T4X8)
  a di-trans,poly-cis-dolichyl phosphate + UDP-N-acetyl-alpha-D-glucosamine = an N-acetyl-alpha-D-glucosaminyl-diphospho-di-trans,poly-cis-dolichol + UMP [RHEA:13289]
Member: dolichyl-phosphate beta-D-mannosyltransferase (EC 2.4.1.83). Genes: LOC105164135 (A0A6I9TBQ0)
  a di-trans,poly-cis-dolichyl phosphate + GDP-alpha-D-mannose = a di-trans,poly-cis-dolichyl beta-D-mannosyl phosphate + GDP [RHEA:21184]
Member: dolichyl-diphosphooligosaccharide--protein glycotransferase (EC 2.4.99.18). Genes: LOC105162055 (A0A6I9TCG0), LOC105168527 (A0A6I9TQM0)
  a di-trans,poly-cis-dolichyl diphosphooligosaccharide + L-asparaginyl-[protein] = N(4)-(oligosaccharide-(1->4)-N-acetyl-beta-D-glucosaminyl-(1->4)-N-acetyl-beta-D-glucosaminyl)-L-asparaginyl-[protein] + a di-trans,poly-cis-dolichyl diphosphate + H(+) [RHEA:22980]
Member: GDP-Man:Man1GlcNAc2-PP-dolichol alpha-1,3-mannosyltransferase (EC 2.4.1.132); GDP-Man:Man2GlcNAc2-PP-dolichol alpha-1,6-mannosyltransferase (EC 2.4.1.257). Genes: LOC105176930 (A0A6I9UJK8)
  a beta-D-Man-(1->4)-beta-D-GlcNAc-(1->4)-alpha-D-GlcNAc-diphospho-di-trans,poly-cis-dolichol + GDP-alpha-D-mannose = an alpha-D-Man-(1->3)-beta-D-Man-(1->4)-beta-D-GlcNAc-(1->4)-alpha-D-GlcNAc-diphospho-di-trans,poly-cis-dolichol + GDP + H(+) [RHEA:29515]
  an alpha-D-Man-(1->3)-beta-D-Man-(1->4)-beta-D-GlcNAc-(1->4)-alpha-D-GlcNAc-diphospho-di-trans,poly-cis-dolichol + GDP-alpha-D-mannose = an alpha-D-Man-(1->3)-[alpha-D-Man-(1->6)]-beta-D-Man-(1->4)-beta-D-GlcNAc-(1->4)-alpha-D-GlcNAc-diphospho-di-trans,poly-cis-dolichol + GDP + H(+) [RHEA:29519]
Member: GDP-Man:Man3GlcNAc2-PP-dolichol alpha-1,2-mannosyltransferase (EC 2.4.1.131). Genes: LOC105167032 (A0A6I9TNI9)
  an alpha-D-Man-(1->3)-[alpha-D-Man-(1->6)]-beta-D-Man-(1->4)-beta-D-GlcNAc-(1->4)-alpha-D-GlcNAc-diphospho-di-trans,poly-cis-dolichol + 2 GDP-alpha-D-mannose = an alpha-D-Man-(1->2)-alpha-D-Man-(1->2)-alpha-D-Man-(1->3)-[alpha-D-Man-(1->6)]-beta-D-Man-(1->4)-beta-D-GlcNAc-(1->4)-alpha-D-GlcNAc-diphospho-di-trans,poly-cis-dolichol + 2 GDP + 2 H(+) [RHEA:29523]
Member: protein O-GlcNAc transferase (EC 2.4.1.255). Genes: LOC105174029 (A0A6I9U566)
  L-threonyl-[protein] + UDP-N-acetyl-alpha-D-glucosamine = 3-O-(N-acetyl-beta-D-glucosaminyl)-L-threonyl-[protein] + UDP + H(+) [RHEA:48908]
  L-seryl-[protein] + UDP-N-acetyl-alpha-D-glucosamine = 3-O-(N-acetyl-beta-D-glucosaminyl)-L-seryl-[protein] + UDP + H(+) [RHEA:48904]
Member: ditrans,polycis-polyprenyl diphosphate synthase [(2E,6E)-farnesyl diphosphate specific] (EC 2.5.1.87). Genes: LOC105169621 (A0A6I9TX45), LOC105163525 (A0A8M8UTA8)
  n isopentenyl diphosphate + (2E,6E)-farnesyl diphosphate = a di-trans,poly-cis-polyprenyl diphosphate + n diphosphate [RHEA:53008]
Other members. Genes: LOC105156017 (A0A6I9SKS9), LOC105155948 (A0A6I9SLC6), LOC105157131 (A0A6I9SP15), LOC105155684 (A0A6I9SS39), LOC105158478 (A0A6I9SSS3), LOC105156819 (A0A6I9SVB2), LOC105159970 (A0A6I9SXE6), LOC105159509 (A0A6I9SZ33), LOC105160398 (A0A6I9SZY8), LOC105159546 (A0A6I9T3R6), LOC105163429 (A0A6I9T7G9), LOC105164408 (A0A6I9TAH9), LOC105165437 (A0A6I9TDL9), LOC105164557 (A0A6I9TF93), LOC105166471 (A0A6I9TGK8), LOC105166604 (A0A6I9TM65), LOC105165146 (A0A6I9TMR1), LOC105168208 (A0A6I9TMS6), LOC105169541 (A0A6I9TPX2), LOC105168172 (A0A6I9TS41), LOC105168744 (A0A6I9TU37), LOC105172719 (A0A6I9TYQ5), LOC105169612 (A0A6I9U3F9), LOC105169751 (A0A6I9U434), LOC105175757 (A0A6I9U782), LOC105175761 (A0A6I9U786), LOC105175979 (A0A6I9U7U8), LOC105173449 (A0A6I9U7Y8), LOC105176683 (A0A6I9UA34), LOC105176943 (A0A6I9UB70), LOC105174638 (A0A6I9UB74), LOC105176176 (A0A6I9UBR4), LOC105174874 (A0A6I9UBX2), LOC105176089 (A0A6I9UFH4), LOC105176118 (A0A6I9UFJ6), LOC105178434 (A0A6I9UFL7), LOC105178488 (A0A6I9UIV4), LOC105179905 (A0A6I9UMT1), LOC105178349 (A0A6I9UNY2), LOC105176379 (A0A6I9URT8), LOC105176939 (A0A6I9UTN3), LOC105163050 (A0A8M8USU9), LOC105169574 (A0A8M8UTA1), LOC105159527 (A0A8M8UXF5), LOC105169128 (A0A8M8UZC3)

Pathway: protein glycosylation (protein modification) in Sesamum indicum.
